Organism: Medicago truncatula
Source: MapMan bin assignment (PLAZA 5.0)

Genes assigned to this bin (1):
- Medtr8g079990

MapMan bin: Protein translocation > endoplasmic reticulum > co-translational insertion system > SRP (signal recognition particle) complex > component SRP72
Identifier: 23.3.1.1.2
Parent bin: Protein translocation > endoplasmic reticulum > co-translational insertion system > SRP (signal recognition particle) complex
